Pathway: SNARE interactions in vesicular transport - Rhopilema esculentum
KEGG pathway res04130
Organism: Rhopilema esculentum (Eukaryotes > Animals > other Eumetazoa > Cnidarians)
Genes are placed on KEGG's reference pathway by orthology. The organism may not use every step.
Only part of this genome's gene assignments is listed here.
Class: Genetic Information Processing > Folding, sorting and degradation

[Interactions and regulation (reference wiring, genes placed by orthology)]
- 135688227 [VAMP2] activates 135681407 [STX1A]/135684030 [STX1A].
- 135693109 [VAMP4] activates 135681407 [STX1A]/135684030 [STX1A].
- 135693109 [VAMP4] activates the complex of 135690792 [STX16] + 135694183 [STX6] + 135689687 [VTI1]/135693256 [VTI1].
- 135696075 [YKT6] activates the complex of 135689687 [VTI1]/135693256 [VTI1] + 135689215 [STX7].
- 135696595 [BET1] activates the complex of 135693428 [SEC22] + 135681702 [GOSR2] + 135689528 [STX5].
- 135693428 [SEC22] activates the complex of 135689102 [SEC20] + 135694607 [STX18].

[Genes]
- 135681407: syntaxin-1A-like isoform X1 [K04560]
- 135684030: syntaxin-1A-like [K04560]
- 135689215: syntaxin-7-like [K08488]
- 135690792: syntaxin-16-like isoform X1 [K08489]
- 135689528: syntaxin-5-like [K08490]
- 135681605: syntaxin-17-like [K08491]
- 135694607: syntaxin-18-like [K08492]
- 135689687: vesicle transport through interaction with t-SNAREs homolog 1A-like [K08493]
- 135693256: vesicle transport through interaction with t-SNAREs homolog 1B-like [K08493]
- 135683335: Golgi SNAP receptor complex member 1-like [K08495]
- 135681702: Golgi SNAP receptor complex member 2-like [K08496]
- 135689102: vesicle transport protein SEC20-like [K08497]
- 135694183: syntaxin-6-like [K08498]
- 135696595: BET1-like protein [K08504]
- 135683442: synaptosomal-associated protein 29-like [K08509]
- 135693109: vesicle-associated membrane protein 4-like [K08513]
- 135682588: vesicle-associated membrane protein 7-like [K08515]
- 135686119: vesicle-associated membrane protein 7-like [K08515]
- 135696075: synaptobrevin homolog YKT6-like [K08516]
- 135693428: vesicle-trafficking protein SEC22b-like [K08517]
- 135688227: vesicle-associated membrane protein 3-like [K13504]
